Putative Transporters in Sphingomonas haloaromaticamans P3
Subsystem of EMBL GEMs Sphingomonas haloaromaticamans P3, a genome-scale metabolic model of Sphingomonas haloaromaticamans P3. It holds 5 reactions and 1 gene.
The model file names no subsystems; reactions are grouped by the subsystem or pathway that their identifiers have in BiGG, VMH, KEGG or MetaCyc, so a group may be only a fragment of its pathway.

reaction | equation | compartment | EC | gene rule | PMID
GLCRt2r: D-glucarate transport via proton symport, reversible | D-Glucarate [extracellular space] + H+ [extracellular space] <=> D-Glucarate [cytosol] + H+ [cytosol] | several | - | - | -
GLUABUTt7: 4-aminobutyrate/glutamate antiport | 4-Aminobutanoate [cytosol] + L-Glutamate [extracellular space] <=> L-Glutamate [cytosol] + 4-Aminobutanoate [extracellular space] | several | - | - | -
HCINNMt2r: 3-hydroxycinnamic acid transport via proton symport, reversible | 3-hydroxycinnamic acid [extracellular space] + H+ [extracellular space] <=> 3-hydroxycinnamic acid [cytosol] + H+ [cytosol] | several | - | WP_070934102.1 | -
HPPPNt2r: 3-(3-hydroxyphenyl)propionate transport via proton symport, reversible | 3-(3-hydroxy-phenyl)propionate [extracellular space] + H+ [extracellular space] <=> 3-(3-hydroxy-phenyl)propionate [cytosol] + H+ [cytosol] | several | - | WP_070934102.1 | -
PPPNt2r: 3-phenylpropionate transport via proton symport, reversible | H+ [extracellular space] + Phenylpropanoate [extracellular space] <=> H+ [cytosol] + Phenylpropanoate [cytosol] | several | - | - | -